Riboflavin metabolism in Peptostreptococcus sp. MV1 (metagenomic species pangenome msp_1063c)
Subsystem of Gut microbiome atlas model msp_1063c, a genome-scale metabolic model of Peptostreptococcus sp. MV1 (metagenomic species pangenome msp_1063c). It holds 10 reactions.
The model file names no subsystems; reactions are grouped by the subsystem or pathway that their identifiers have in BiGG, VMH, KEGG or MetaCyc, so a group may be only a fragment of its pathway.

1. GTP 7,8-8,9-dihydrolase (pyrophosphate-forming), EC 3.5.4.25
   3 H2O + GTP => PPi + Formate + H+ + 2,5-Diamino-6-(5'-phosphoribosylamino)-4-pyrimidineone  (cytosol)

2. 2,5-Diamino-6-hydroxy-4-(5-phosphoribosylamino)-pyrimidine, EC 3.5.4.26
   H2O + H+ + 2,5-Diamino-6-(5'-phosphoribosylamino)-4-pyrimidineone => NH3 + 5-Amino-6--5-phosphoribosylaminouracil  (cytosol)

3. 5-amino-6-(5-phosphoribitylamino)uracil:NADP+ 1'-oxidoreductase, EC 1.1.1.193
   NADPH + H+ + 5-Amino-6--5-phosphoribosylaminouracil => NADP + 5-Amino-6--5-phosphoribitylaminouracil  (cytosol)

4. pyrimidine phosphatase, EC 3.1.3.-
   H2O + 5-Amino-6--5-phosphoribitylaminouracil => Phosphate + H+ + 4--1-D-Ribitylamino-5-aminouracil  (cytosol)

5. 6,7-Dimethyl-8-(1-D-ribityl)lumazine:6,7-dimethyl-8-(1-D-ribityl), EC 2.5.1.9
   4--1-D-Ribitylamino-5-aminouracil + 3-4-dihydroxy-2-butanone4-phosphate <=> 2 H2O + Phosphate + H+ + 6-7-Dimethyl-8--1-D-ribityllumazine  (cytosol)

6. 6,7-Dimethyl-8-(1-D-ribityl)lumazine:6,7-dimethyl-8-(1-D-ribityl), EC 2.5.1.9
   2 6-7-Dimethyl-8--1-D-ribityllumazine => Riboflavin + 4--1-D-Ribitylamino-5-aminouracil  (cytosol)

7. ATP:riboflavin 5'-phosphotransferase, EC 2.7.1.26
   ATP + Riboflavin => ADP + FMN  (cytosol)

8. ATP:FMN adenylyltransferase, EC 2.7.7.2
   ATP + FMN => PPi + FAD  (cytosol)

9. Riboflavin-5-phosphate phosphohydrolase (acid optimum), EC 3.1.3.2
   H2O + FMN => Phosphate + H+ + Riboflavin  (cytosol)

10. 3,4-Dihydroxy-2-butanone 4-phosphate synthase, EC 4.1.99.12
   D-Ribulose5-phosphate => Formate + H+ + 3-4-dihydroxy-2-butanone4-phosphate  (cytosol)